A KEGG organism pathway
Organism: Catenovulum adriaticum (Prokaryotes > Bacteria > other Gammaproteobacteria > Catenovulum)
Genes are placed on KEGG's reference pathway by orthology. The organism may not use every step.

Reaction sequence 1 (genes listed for only part of it):
1) GTP => Formamidopyrimidine nucleoside triphosphate. GTP + H2O <=> Formamidopyrimidine nucleoside triphosphate (R00428, EC 3.5.4.16). Catalysed by GTP cyclohydrolase IA: folE (OLW01_05445); GTP cyclohydrolase IB: folE2 (OLW01_02670).
2) Formamidopyrimidine nucleoside triphosphate => 2,5-Diaminopyrimidine nucleoside triphosphate. Formamidopyrimidine nucleoside triphosphate + H2O <=> 2,5-Diaminopyrimidine nucleoside triphosphate + Formate (R05046, EC 3.5.4.16). Catalysed by GTP cyclohydrolase IA: folE; GTP cyclohydrolase IB: folE2.
3) 2,5-Diaminopyrimidine nucleoside triphosphate <=> 2,5-Diamino-6-(5'-triphosphoryl-3',4'-trihydroxy-2'-oxopentyl)-amino-4-oxopyrimidine (R05048, EC 3.5.4.16). Catalysed by GTP cyclohydrolase IA: folE; GTP cyclohydrolase IB: folE2.
4) 2,5-Diamino-6-(5'-triphosphoryl-3',4'-trihydroxy-2'-oxopentyl)-amino-4-oxopyrimidine => 7,8-Dihydroneopterin 3'-triphosphate. 7,8-Dihydroneopterin 3'-triphosphate + H2O <=> 2,5-Diamino-6-(5'-triphosphoryl-3',4'-trihydroxy-2'-oxopentyl)-amino-4-oxopyrimidine (R04639, EC 3.5.4.16). Catalysed by GTP cyclohydrolase IA: folE; GTP cyclohydrolase IB: folE2.
5) 7,8-Dihydroneopterin 3'-triphosphate => Dihydroneopterin phosphate. Reaction R04638. No gene is listed for this step.
6) Dihydroneopterin phosphate => 7,8-Dihydroneopterin. Reaction R04621. No gene is listed for this step.
  Alternative to steps 5-6: 7,8-Dihydroneopterin 3'-triphosphate => 7,8-Dihydroneopterin. 7,8-Dihydroneopterin 3'-triphosphate + 3 H2O <=> 7,8-Dihydroneopterin + 3 Orthophosphate (R04620, EC 3.1.3.1). Catalysed by alkaline phosphatase: OLW01_00395, OLW01_00400, OLW01_04770.
7) 7,8-Dihydroneopterin => 6-(Hydroxymethyl)-7,8-dihydropterin. 7,8-Dihydroneopterin <=> Glycolaldehyde + 6-(Hydroxymethyl)-7,8-dihydropterin (R03504, EC 4.1.2.25). Catalysed by 7,8-dihydroneopterin aldolase/epimerase/oxygenase: folB (OLW01_03810).
8) 6-(Hydroxymethyl)-7,8-dihydropterin => 6-Hydroxymethyl-7,8-dihydropterin diphosphate. ATP + 6-(Hydroxymethyl)-7,8-dihydropterin <=> AMP + 6-Hydroxymethyl-7,8-dihydropterin diphosphate (R03503, EC 2.7.6.3). Catalysed by 2-amino-4-hydroxy-6-hydroxymethyldihydropteridine diphosphokinase: folK (OLW01_01705), folK (OLW01_03815).
9) From the product of step 7: 6-(Hydroxymethyl)-7,8-dihydropterin => Dihydropteroate. 6-(Hydroxymethyl)-7,8-dihydropterin + 4-Aminobenzoate <=> Dihydropteroate + H2O (R03066, EC 2.5.1.15). Catalysed by dihydropteroate synthase: folP (OLW01_03200).
10) From the product of step 8: 6-Hydroxymethyl-7,8-dihydropterin diphosphate => Dihydropteroate. 6-Hydroxymethyl-7,8-dihydropterin diphosphate + 4-Aminobenzoate <=> Diphosphate + Dihydropteroate (R03067, EC 2.5.1.15). Catalysed by dihydropteroate synthase: folP.
11) Dihydropteroate => Dihydrofolate. ATP + Dihydropteroate + L-Glutamate <=> ADP + Orthophosphate + Dihydrofolate (R02237, EC 6.3.2.12, 6.3.2.17). Catalysed by dihydrofolate synthase / folylpolyglutamate synthase: folC (OLW01_08350).
12) Dihydrofolate <=> Tetrahydrofolate. Tetrahydrofolate + NAD+ <=> Dihydrofolate + NADH + H+ (R00936, EC 1.5.1.3). Catalysed by dihydrofolate reductase: folA (OLW01_12035); dihydromonapterin reductase / dihydrofolate reductase: folM (OLW01_08875). Alternatively: Tetrahydrofolate + NADP+ <=> Dihydrofolate + NADPH + H+ (R00939, EC 1.5.1.3). Catalysed by dihydrofolate reductase: folA; dihydromonapterin reductase / dihydrofolate reductase: folM.

Reaction sequence 2:
1) GTP => (8S)-3',8-Cyclo-7,8-dihydroguanosine 5'-triphosphate. GTP + S-Adenosyl-L-methionine + Reduced acceptor <=> (8S)-3',8-Cyclo-7,8-dihydroguanosine 5'-triphosphate + 5'-Deoxyadenosine + L-Methionine + Acceptor (R09394, EC 4.1.99.22). Catalysed by GTP 3',8-cyclase: moaA (OLW01_11700).
2) (8S)-3',8-Cyclo-7,8-dihydroguanosine 5'-triphosphate => Precursor Z. (8S)-3',8-Cyclo-7,8-dihydroguanosine 5'-triphosphate + H2O <=> Precursor Z + Diphosphate (R11372, EC 4.6.1.17). Catalysed by cyclic pyranopterin monophosphate synthase: moaC (OLW01_11685).
3) Precursor Z => Molybdopterin. Precursor Z + 2 Thiocarboxy-[sulfur-carrier protein] <=> Molybdopterin + 2 Sulfur-carrier protein (R09395, EC 2.8.1.12). Catalysed by molybdopterin synthase catalytic subunit: moaE (OLW01_12860).
4) Molybdopterin => Adenylated molybdopterin. ATP + Molybdopterin <=> Diphosphate + Adenylated molybdopterin (R09726, EC 2.7.7.75). Catalysed by molybdopterin adenylyltransferase: moaB (OLW01_11690).
5) Adenylated molybdopterin => Molybdoenzyme molybdenum cofactor. Adenylated molybdopterin + Molybdate <=> Molybdoenzyme molybdenum cofactor + AMP + H2O (R09735, EC 2.10.1.1). Catalysed by molybdopterin molybdotransferase: OLW01_09465.

Reaction sequence 3 (genes listed for only part of it):
1) GTP => Formamidopyrimidine nucleoside triphosphate. Reaction R00428 (folE, folE2), as in step 1 of reaction sequence 1.
2) Formamidopyrimidine nucleoside triphosphate => 2,5-Diaminopyrimidine nucleoside triphosphate. Reaction R05046 (folE, folE2), as in step 2 of reaction sequence 1.
3) 2,5-Diaminopyrimidine nucleoside triphosphate => 2,5-Diamino-6-(5'-triphosphoryl-3',4'-trihydroxy-2'-oxopentyl)-amino-4-oxopyrimidine. Reaction R05048 (folE, folE2), as in step 3 of reaction sequence 1.
4) 2,5-Diamino-6-(5'-triphosphoryl-3',4'-trihydroxy-2'-oxopentyl)-amino-4-oxopyrimidine => 7,8-Dihydroneopterin 3'-triphosphate. Reaction R04639 (folE, folE2), as in step 4 of reaction sequence 1.
5) 7,8-Dihydroneopterin 3'-triphosphate => 6-Carboxy-5,6,7,8-tetrahydropterin. Reaction R09959. No gene is listed for this step.
6) 6-Carboxy-5,6,7,8-tetrahydropterin => 7-Carboxy-7-carbaguanine. 6-Carboxy-5,6,7,8-tetrahydropterin <=> 7-Carboxy-7-carbaguanine + Ammonia (R10002, EC 4.3.99.3). Catalysed by 7-carboxy-7-deazaguanine synthase: queE (OLW01_07235).
7) 7-Carboxy-7-carbaguanine => 7-Cyano-7-carbaguanine. 2 ATP + Ammonia + 7-Carboxy-7-carbaguanine <=> 2 AMP + 2 Diphosphate + 7-Cyano-7-carbaguanine (R09978, EC 6.3.4.20). Catalysed by 7-cyano-7-deazaguanine synthase: queC (OLW01_07240).
8) 7-Cyano-7-carbaguanine => 7-Aminomethyl-7-carbaguanine. 7-Aminomethyl-7-carbaguanine + 2 NADP+ <=> 7-Cyano-7-carbaguanine + 2 NADPH + 2 H+ (R07605, EC 1.7.1.13). Catalysed by 7-cyano-7-deazaguanine reductase: queF (OLW01_03505).

Further reactions:
  GTP => 2,5-Diamino-6-(5-phospho-D-ribosylamino)pyrimidin-4(3H)-one. GTP + 4 H2O <=> Formate + 2,5-Diamino-6-(5-phospho-D-ribosylamino)pyrimidin-4(3H)-one + 2 Orthophosphate (R00425, EC 3.5.4.25). Catalysed by 3,4-dihydroxy 2-butanone 4-phosphate synthase / GTP cyclohydrolase II: ribBA (OLW01_06120).
  7,8-Dihydroneopterin => 7,8-Dihydroxanthopterin. 7,8-Dihydroneopterin + Oxygen <=> 7,8-Dihydroxanthopterin + Formate + Glycolaldehyde (R11037, EC 1.13.11.81). Catalysed by 7,8-dihydroneopterin aldolase/epimerase/oxygenase: folB.
  7,8-Dihydroneopterin <=> 7,8-Dihydromonapterin (R11073, EC 5.1.99.8). Catalysed by 7,8-dihydroneopterin aldolase/epimerase/oxygenase: folB.
  7,8-Dihydromonapterin => 5,6,7,8-Tetrahydromonapterin. 5,6,7,8-Tetrahydromonapterin + NADP+ <=> 7,8-Dihydromonapterin + NADPH + H+ (R11019, EC 1.5.1.50). Catalysed by dihydromonapterin reductase / dihydrofolate reductase: folM.
  Dihydrofolate <=> Folate. Dihydrofolate + NAD+ <=> Folate + NADH + H+ (R02235, EC 1.5.1.3). Catalysed by dihydrofolate reductase: folA.
  Folate => Tetrahydrofolate. Tetrahydrofolate + 2 NAD+ <=> Folate + 2 NADH + 2 H+ (R00937, EC 1.5.1.3). Catalysed by dihydrofolate reductase: folA.
  Tetrahydrofolate <=> THF-L-glutamate. ATP + Tetrahydrofolate + L-Glutamate <=> ADP + Orthophosphate + THF-L-glutamate (R00942, EC 6.3.2.17). Catalysed by dihydrofolate synthase / folylpolyglutamate synthase: folC.
  Folate => Tetrahydrofolate. Tetrahydrofolate + 2 NADP+ <=> Folate + 2 NADPH + 2 H+ (R00940, EC 1.5.1.3). Catalysed by dihydrofolate reductase: folA.
  Dihydrofolate <=> Folate. Dihydrofolate + NADP+ <=> Folate + NADPH + H+ (R02236, EC 1.5.1.3). Catalysed by dihydrofolate reductase: folA.
  4a-Hydroxytetrahydrobiopterin => Dihydrobiopterin. 4a-Hydroxytetrahydrobiopterin <=> Dihydrobiopterin + H2O (R04734, EC 4.2.1.96). Catalysed by 4a-hydroxytetrahydrobiopterin dehydratase: OLW01_10745.
  7,8-Dihydrobiopterin => Tetrahydrobiopterin. Tetrahydrobiopterin + NADP+ <=> 7,8-Dihydrobiopterin + NADPH + H+ (R11765, EC 1.5.1.3). Catalysed by dihydrofolate reductase: folA.
  Chorismate => 4-Amino-4-deoxychorismate. Chorismate + L-Glutamine <=> 4-Amino-4-deoxychorismate + L-Glutamate (R01716, EC 2.6.1.85). Catalysed by para-aminobenzoate synthetase component II: OLW01_11155; para-aminobenzoate synthetase component I: pabB (OLW01_07650).
  THF-polyglutamate <=> THF-polyglutamate. ATP + THF-polyglutamate(n) + L-Glutamate <=> ADP + Orthophosphate + THF-polyglutamate(n+1) (R04241, EC 6.3.2.17). Catalysed by dihydrofolate synthase / folylpolyglutamate synthase: folC.

This pathway is Folate biosynthesis - Catenovulum adriaticum.
KEGG pathway catt00790
Class: Metabolism > Metabolism of cofactors and vitamins

Modules complete in this genome:
  Tetrahydrofolate biosynthesis, GTP => THF (M00126)
  Molybdenum cofactor biosynthesis, GTP => molybdenum cofactor (M00880)
